MapMan bin: Protein translocation > nucleus > nucleocytoplasmic transport > nuclear pore complex (NPC) > inner ring
Species: Digitaria exilis
Database: MapMan bin assignment (PLAZA 5.0)
Identifier: 23.5.1.1.2
Parent bin: Protein translocation > nucleus > nucleocytoplasmic transport > nuclear pore complex (NPC)
Child terms with annotated genes: Protein translocation > nucleus > nucleocytoplasmic transport > nuclear pore complex (NPC) > inner ring > scaffold nucleoporin (NUP188) (3); Protein translocation > nucleus > nucleocytoplasmic transport > nuclear pore complex (NPC) > inner ring > scaffold nucleoporin (NUP155) (2); Protein translocation > nucleus > nucleocytoplasmic transport > nuclear pore complex (NPC) > inner ring > scaffold nucleoporin (CPR5) (2)

Protein translocation > nucleus > nucleocytoplasmic transport > nuclear pore complex (NPC) > inner ring > scaffold nucleoporin (NUP188) (3):
Dexi9A01G0026300 Dexi9B01G0025180 Dexi9B01G0025200

Protein translocation > nucleus > nucleocytoplasmic transport > nuclear pore complex (NPC) > inner ring > scaffold nucleoporin (NUP155) (2):
- Dexi9A01G0042530
- Dexi9B01G0041640

Protein translocation > nucleus > nucleocytoplasmic transport > nuclear pore complex (NPC) > inner ring > scaffold nucleoporin (CPR5) (2):
Dexi5B01G0036690 Dexi5A01G0036820
